MapMan bin: Vesicle trafficking > exocytic trafficking > exocytosis regulation > Exocyst-associated SCD complex > component SCD1
Species: Brassica rapa
Database: MapMan bin assignment (PLAZA 5.0)
Identifier: 22.5.2.1.1
Parent bin: Vesicle trafficking > exocytic trafficking > exocytosis regulation > Exocyst-associated SCD complex

Genes assigned to this bin (1):
- BraA06t23606Z
